A KEGG organism pathway
Organism: Flagellimonas maritima (Prokaryotes > Bacteria > Bacteroidota > Flagellimonas)
Derived from the reference map by orthology, which does not show that the pathway is active here.

Reactions:
  UDP-N-acetyl-alpha-D-glucosamine => UDP-N-acetyl-3-(1-carboxyvinyl)-D-glucosamine. Phosphoenolpyruvate + UDP-N-acetyl-alpha-D-glucosamine <=> UDP-N-acetyl-3-(1-carboxyvinyl)-D-glucosamine + Orthophosphate (R00660, EC 2.5.1.7). Catalysed by UDP-N-acetylglucosamine 1-carboxyvinyltransferase: murA (HME9304_02918).
  UDP-N-acetyl-3-(1-carboxyvinyl)-D-glucosamine => UDP-N-acetylmuramate. UDP-N-acetylmuramate + NAD+ <=> UDP-N-acetyl-3-(1-carboxyvinyl)-D-glucosamine + NADH + H+ (R03191, EC 1.3.1.98). Catalysed by UDP-N-acetylmuramate dehydrogenase: murB (HME9304_02409).
  UDP-N-acetylmuramate => UDP-N-acetylmuramoyl-L-alanine. ATP + UDP-N-acetylmuramate + L-Alanine <=> ADP + Orthophosphate + UDP-N-acetylmuramoyl-L-alanine (R03193, EC 6.3.2.8). Catalysed by UDP-N-acetylmuramate--alanine ligase: murC (HME9304_02307).
  UDP-N-acetylmuramoyl-L-alanine => UDP-N-acetylmuramoyl-L-alanyl-D-glutamate. ATP + UDP-N-acetylmuramoyl-L-alanine + D-Glutamate <=> ADP + Orthophosphate + UDP-N-acetylmuramoyl-L-alanyl-D-glutamate (R02783, EC 6.3.2.9). Catalysed by UDP-N-acetylmuramoylalanine--D-glutamate ligase: murD (HME9304_02304).
  UDP-N-acetylmuramoyl-L-alanyl-gamma-D-glutamyl-L-lysine + D-Alanyl-D-alanine => UDPMurNAc(oyl-L-Ala-D-gamma-Glu-L-Lys-D-Ala-D-Ala). ATP + UDP-N-acetylmuramoyl-L-alanyl-gamma-D-glutamyl-L-lysine + D-Alanyl-D-alanine <=> ADP + Orthophosphate + UDPMurNAc(oyl-L-Ala-D-gamma-Glu-L-Lys-D-Ala-D-Ala) (R04573, EC 6.3.2.10). Catalysed by UDP-N-acetylmuramoyl-tripeptide--D-alanyl-D-alanine ligase: murF (HME9304_00867).
  UDPMurNAc(oyl-L-Ala-D-gamma-Glu-L-Lys-D-Ala-D-Ala) + di-trans,poly-cis-Undecaprenyl phosphate => MurAc(oyl-L-Ala-D-gamma-Glu-L-Lys-D-Ala-D-Ala)-diphospho-undecaprenol. UDPMurNAc(oyl-L-Ala-D-gamma-Glu-L-Lys-D-Ala-D-Ala) + di-trans,poly-cis-Undecaprenyl phosphate <=> UMP + MurAc(oyl-L-Ala-D-gamma-Glu-L-Lys-D-Ala-D-Ala)-diphospho-undecaprenol (R05629, EC 2.7.8.13). Catalysed by phospho-N-acetylmuramoyl-pentapeptide-transferase: mraY (HME9304_02303).
  MurAc(oyl-L-Ala-D-gamma-Glu-L-Lys-D-Ala-D-Ala)-diphospho-undecaprenol => Undecaprenyl-diphospho-N-acetylmuramoyl-(N-acetylglucosamine)-L-alanyl-gamma-D-glutamyl-L-lysyl-D-alanyl-D-alanine. MurAc(oyl-L-Ala-D-gamma-Glu-L-Lys-D-Ala-D-Ala)-diphospho-undecaprenol + UDP-N-acetyl-alpha-D-glucosamine <=> Undecaprenyl-diphospho-N-acetylmuramoyl-(N-acetylglucosamine)-L-alanyl-gamma-D-glutamyl-L-lysyl-D-alanyl-D-alanine + UDP (R05662, EC 2.4.1.227). Catalysed by UDP-N-acetylglucosamine--N-acetylmuramyl-(pentapeptide) pyrophosphoryl-undecaprenol N-acetylglucosamine transferase: murG (HME9304_02306).
  UDP-N-acetylmuramoyl-L-alanyl-D-glutamate => UDP-N-acetylmuramoyl-L-alanyl-gamma-D-glutamyl-meso-2,6-diaminopimelate. ATP + UDP-N-acetylmuramoyl-L-alanyl-D-glutamate + meso-2,6-Diaminoheptanedioate <=> ADP + Orthophosphate + UDP-N-acetylmuramoyl-L-alanyl-gamma-D-glutamyl-meso-2,6-diaminopimelate (R02788, EC 6.3.2.13). Catalysed by UDP-N-acetylmuramoyl-L-alanyl-D-glutamate--2,6-diaminopimelate ligase: murE (HME9304_02301).
  UDP-N-acetylmuramoyl-L-alanyl-gamma-D-glutamyl-meso-2,6-diaminopimelate + D-Alanyl-D-alanine => UDP-N-acetylmuramoyl-L-alanyl-D-glutamyl-6-carboxy-L-lysyl-D-alanyl-D-alanine. ATP + UDP-N-acetylmuramoyl-L-alanyl-gamma-D-glutamyl-meso-2,6-diaminopimelate + D-Alanyl-D-alanine <=> ADP + Orthophosphate + UDP-N-acetylmuramoyl-L-alanyl-D-glutamyl-6-carboxy-L-lysyl-D-alanyl-D-alanine (R04617, EC 6.3.2.10). Catalysed by UDP-N-acetylmuramoyl-tripeptide--D-alanyl-D-alanine ligase: murF.
  UDP-N-acetylmuramoyl-L-alanyl-D-glutamyl-6-carboxy-L-lysyl-D-alanyl-D-alanine + di-trans,poly-cis-Undecaprenyl phosphate => Undecaprenyl-diphospho-N-acetylmuramoyl-L-alanyl-D-glutamyl-meso-2,6-diaminopimeloyl-D-alanyl-D-alanine. UDP-N-acetylmuramoyl-L-alanyl-D-glutamyl-6-carboxy-L-lysyl-D-alanyl-D-alanine + di-trans,poly-cis-Undecaprenyl phosphate <=> UMP + Undecaprenyl-diphospho-N-acetylmuramoyl-L-alanyl-D-glutamyl-meso-2,6-diaminopimeloyl-D-alanyl-D-alanine (R05630, EC 2.7.8.13). Catalysed by phospho-N-acetylmuramoyl-pentapeptide-transferase: mraY.
  Undecaprenyl-diphospho-N-acetylmuramoyl-L-alanyl-D-glutamyl-meso-2,6-diaminopimeloyl-D-alanyl-D-alanine => Undecaprenyl-diphospho-N-acetylmuramoyl-(N-acetylglucosamine)-L-alanyl-D-glutamyl-meso-2,6-diaminopimeloyl-D-alanyl-D-alanine. Undecaprenyl-diphospho-N-acetylmuramoyl-L-alanyl-D-glutamyl-meso-2,6-diaminopimeloyl-D-alanyl-D-alanine + UDP-N-acetyl-alpha-D-glucosamine <=> Undecaprenyl-diphospho-N-acetylmuramoyl-(N-acetylglucosamine)-L-alanyl-D-glutamyl-meso-2,6-diaminopimeloyl-D-alanyl-D-alanine + UDP (R05032, EC 2.4.1.227). Catalysed by UDP-N-acetylglucosamine--N-acetylmuramyl-(pentapeptide) pyrophosphoryl-undecaprenol N-acetylglucosamine transferase: murG.
  UDP-N-acetyl-3-(1-carboxyvinyl)-D-glucosamine => UDP-N-acetylmuramate. UDP-N-acetylmuramate + NADP+ <=> UDP-N-acetyl-3-(1-carboxyvinyl)-D-glucosamine + NADPH + H+ (R03192, EC 1.3.1.98). Catalysed by UDP-N-acetylmuramate dehydrogenase: murB.
  D-Alanine <=> D-Alanyl-D-alanine. ATP + 2 D-Alanine <=> ADP + Orthophosphate + D-Alanyl-D-alanine (R01150, EC 6.3.2.4). Catalysed by D-alanine-D-alanine ligase: HME9304_02436.
  di-trans,poly-cis-Undecaprenol => di-trans,poly-cis-Undecaprenyl phosphate. ATP + di-trans,poly-cis-Undecaprenol <=> ADP + di-trans,poly-cis-Undecaprenyl phosphate (R05626, EC 2.7.1.66). Catalysed by undecaprenol kinase: dgkA (HME9304_03320).
  trans,trans-Farnesyl diphosphate => di-trans,poly-cis-Undecaprenyl diphosphate. trans,trans-Farnesyl diphosphate + 8 Isopentenyl diphosphate <=> di-trans,poly-cis-Undecaprenyl diphosphate + 8 Diphosphate (R06447, EC 2.5.1.31). Catalysed by undecaprenyl diphosphate synthase: uppS (HME9304_02208).
  di-trans,poly-cis-Undecaprenyl diphosphate => di-trans,poly-cis-Undecaprenyl phosphate. di-trans,poly-cis-Undecaprenyl diphosphate + H2O <=> di-trans,poly-cis-Undecaprenyl phosphate + Orthophosphate (R05627, EC 3.6.1.27). Catalysed by undecaprenyl-diphosphatase: bacA (HME9304_01122); undecaprenyl-diphosphatase: bcrC (HME9304_00383), HME9304_02385, HME9304_02847.

Other genes on the map:
  mrcA (HME9304_01608): Penicillin-binding protein 1A [K05366; EC 2.4.99.28, 3.4.16.4]
  pbpC (HME9304_00943): Monofunctional biosynthetic peptidoglycan transglycosylase [K05367; EC 2.4.99.28]
  HME9304_02305: Rod shape-determining protein RodA [K03588; EC 2.4.99.28]
  HME9304_00992: Putative lipid II flippase FtsW [K05837; EC 2.4.99.28]
  HME9304_00991: Penicillin-binding protein [K05515; EC 3.4.16.4]
  HME9304_02300: Peptidoglycan synthase ftsI like protein [K03587; EC 3.4.16.4]
  HME9304_00151: hypothetical protein [K07259; EC 3.4.16.4, 3.4.21.-]
  HME9304_01657: Protein flp [K21469; EC 3.4.16.4]

Name of this pathway: Peptidoglycan biosynthesis - Flagellimonas maritima
KEGG pathway spon00550
Class: Metabolism > Glycan biosynthesis and metabolism

Peptidoglycan is a macromolecule made of long aminosugar strands cross-linked by short peptides. It forms the cell wall in bacteria surrounding the cytoplasmic membrane. The glycan strands are typically comprised of repeating N-acetylglucosamine (GlcNAc) and N-acetylmuramic acid (MurNAc) disaccharides. Each MurNAc is linked to a peptide of three to five amino acid residues. Disaccharide subunits are first assembled on the cytoplasmic side of the bacterial membrane on a polyisoprenoid anchor (lipid I and II). Polymerization of disaccharide subunits by transglycosylases and cross-linking of glycan strands by transpeptidases occur on the other side of the membrane. Bacterial cell wall biosynthesis inhibitors form a major class of antibiotics.
